Coenzyme A biosynthesis in Taishania pollutisoli

Class: Cofactor biosynthesis. Proteins placed by automatic annotation (unreviewed entries).

Sub-pathway: CoA from (R)-pantothenate
Step 1 of 5: pantothenate kinase (EC 2.7.1.33). Genes: coaX (H9Y05_10840, A0A8J6PQV7)
  (R)-pantothenate + ATP = (R)-4'-phosphopantothenate + ADP + H(+) [RHEA:16373]
Step 3 of 5: phosphopantothenoylcysteine decarboxylase (EC 4.1.1.36); phosphopantothenate--cysteine ligase (CTP) (EC 6.3.2.5). Genes: coaBC (H9Y05_12220, A0A8J6P743)
  N-[(R)-4-phosphopantothenoyl]-L-cysteine + H(+) = (R)-4'-phosphopantetheine + CO2 [RHEA:16793]
  (R)-4'-phosphopantothenate + L-cysteine + CTP = N-[(R)-4-phosphopantothenoyl]-L-cysteine + CMP + diphosphate + H(+) [RHEA:19397]
Step 4 of 5: pantetheine-phosphate adenylyltransferase (EC 2.7.7.3). Genes: coaD (H9Y05_13395, A0A8J6PDS1)
  (R)-4'-phosphopantetheine + ATP + H(+) = 3'-dephospho-CoA + diphosphate [RHEA:19801]
Step 5 of 5: dephospho-CoA kinase (EC 2.7.1.24). Genes: coaE (H9Y05_12995, A0A8J6U0L8)
  3'-dephospho-CoA + ATP = ADP + CoA + H(+) [RHEA:18245]
